Lactobacillus parakefiri strain JCM 8573 (Tjmoutinho/Lactobacillus): Primary bile acid biosynthesis
Organism: Lentilactobacillus parakefiri
6 reactions and 6 genes.
The model file names no subsystems; reactions are grouped by the subsystem or pathway that their identifiers have in BiGG, VMH, KEGG or MetaCyc, so a group may be only a fragment of its pathway.

reaction | equation | compartment | EC | gene rule | PMID
chenodeoxycholoyltaurine amidohydrolase | H2O + Taurochenodeoxycholate <-> Taurine + Chenodiol | cytosol | 3.5.1.24, 3.5.1.74 | 152332_._3_._peg_._1851 or 152332_._3_._peg_._92 | -
Taurocholate amidohydrolase | H2O + Taurocholate <-> Taurine + Cholate | cytosol | 3.5.1.24 | 152332_._3_._peg_._1851 or 152332_._3_._peg_._92 | -
Glycocholate amidohydrolase | H2O + Glycocholate <-> Glycine + Cholate | cytosol | 3.5.1.24 | 152332_._3_._peg_._1851 or 152332_._3_._peg_._92 | -
Glycochenodeoxycholate amidohydrolase | H2O + Glycochenodeoxycholate <-> Glycine + Chenodiol | cytosol | 3.5.1.24 | 152332_._3_._peg_._1851 or 152332_._3_._peg_._92 | -
3alpha,7alpha,12alpha-trihydroxy-5beta-cholanoyl-CoA:propanoyl-CoA C-acyltransferase | Propionyl-CoA + Choloyl-CoA <-> CoA + 3alpha,7alpha,12alpha-Trihydroxy-5beta-24-oxocholestanoyl-CoA | cytosol | 2.3.1.176 | 152332_._3_._peg_._117 or 152332_._3_._peg_._1310 or 152332_._3_._peg_._225 or 152332_._3_._peg_._722 | -
Propanoyl-CoA:acetyl-CoA C-acyltransferase | Propionyl-CoA + Chenodeoxycholoyl-CoA <-> CoA + 3alpha,7alpha-Dihydroxy-5beta-24-oxocholestanoyl-CoA | cytosol | 2.3.1.176 | 152332_._3_._peg_._117 or 152332_._3_._peg_._1310 or 152332_._3_._peg_._225 or 152332_._3_._peg_._722 | -

Genes: 152332_._3_._peg_._1851, 152332_._3_._peg_._92, 152332_._3_._peg_._117, 152332_._3_._peg_._1310, 152332_._3_._peg_._225, 152332_._3_._peg_._722